One subsystem of Gut microbiome atlas model msp_1859, a genome-scale metabolic model of unclassified Alistipes (metagenomic species pangenome msp_1859): 18 reactions.
The model file names no subsystems; reactions are grouped by the subsystem or pathway that their identifiers have in BiGG, VMH, KEGG or MetaCyc, so a group may be only a fragment of its pathway.

1. L-Tyrosine:tRNA(Tyr) ligase (AMP-forming), EC 6.1.1.1
   ATP + H+ + L-Tyrosine + tRNA(Tyr) → PPi + AMP + L-Tyrosyl-tRNA(Tyr)  (cytosol)

2. L-Alanine:tRNA(Ala) ligase (AMP-forming), EC 6.1.1.7
   ATP + L-Alanine + H+ + tRNA(Ala) → PPi + AMP + L-Alanyl-tRNA  (cytosol)

3. L-Arginine:tRNA(Arg) ligase (AMP-forming), EC 6.1.1.19
   ATP + L-Arginine + H+ + tRNA(Arg) → PPi + AMP + L-Arginyl-tRNA  (cytosol)

4. L-Asparagine:tRNA(Asn) ligase (AMP-forming), EC 6.1.1.22
   ATP + H+ + L-Asparagine + tRNA(Asn) → PPi + AMP + Asn-tRNA(Asn)  (cytosol)

5. L-Cysteine:tRNA(Cys) ligase (AMP-forming), EC 6.1.1.16
   ATP + H+ + L-Cysteine + tRNA(Cys) → PPi + AMP + L-Cysteinyl-tRNA(Cys)  (cytosol)

6. L-Glutamine:tRNA(Gln) ligase (AMP-forming), EC 6.1.1.18
   ATP + L-Glutamine + H+ + tRNA(Gln) → PPi + AMP + Gln-tRNA(Gln)  (cytosol)

7. Glycine:tRNA(Gly) ligase (AMP-forming), EC 6.1.1.14
   ATP + Glycine + H+ + tRNA(Gly) → PPi + AMP + Glycyl-tRNA(Gly)  (cytosol)

8. L-Histidine:tRNA(His) ligase (AMP-forming), EC 6.1.1.21
   ATP + H+ + L-Histidine + tRNA(His) → PPi + AMP + L-Histidyl-tRNA(His)  (cytosol)

9. L-Isoleucine:tRNA(Ile) ligase (AMP-forming), EC 6.1.1.5
   ATP + H+ + L-Isoleucine + tRNA(Ile) → PPi + AMP + L-Isoleucyl-tRNA(Ile)  (cytosol)

10. L-Leucine:tRNA(Leu) ligase (AMP-forming), EC 6.1.1.4
   ATP + H+ + L-Leucine + tRNA(Leu) → PPi + AMP + L-Leucyl-tRNA  (cytosol)

11. L-Methionine:tRNAMet ligase (AMP-forming), EC 6.1.1.10
   ATP + L-Methionine + H+ + tRNA(Met) → PPi + AMP + L-Methionyl-tRNA  (cytosol)

12. L-Phenylalanine:tRNA(Ala) ligase (AMP-forming), EC 6.1.1.20
   ATP + L-Phenylalanine + H+ + tRNA(Phe) → PPi + AMP + L-Phenylalanyl-tRNA(Phe)  (cytosol)

13. L-Proline:tRNA(Pro) ligase (AMP-forming), EC 6.1.1.15
   ATP + H+ + L-Proline + tRNA(Pro) → PPi + AMP + L-Prolyl-tRNA(Pro)  (cytosol)

14. L-Serine:tRNA(Ser) ligase (AMP-forming), EC 6.1.1.11
   ATP + L-Serine + tRNA(Ser) → PPi + AMP + L-Seryl-tRNA(Ser)  (cytosol)

15. L-Threonine:tRNA(Thr) ligase (AMP-forming), EC 6.1.1.3
   ATP + L-Threonine + tRNA(Thr) → PPi + AMP + L-Threonyl-tRNA(Thr)  (cytosol)

16. L-Tryptophan -tRNA(Trp) ligase (AMP-forming), EC 6.1.1.2
   ATP + L-Tryptophan + H+ + tRNA(Trp) → PPi + AMP + L-Tryptophanyl-tRNA(Trp)  (cytosol)

17. L-Valine:tRNAVal ligase (AMP-forming), EC 6.1.1.9
   ATP + H+ + L-Valine + tRNA(Val) → PPi + AMP + L-Valyl-tRNA(Val)  (cytosol)

18. L-Aspartate:tRNA(Asp) ligase (AMP-forming), EC 6.1.1.12, 6.1.1.23
   ATP + L-Aspartate + H+ + tRNA(Asp) → PPi + AMP + L-Aspartyl-tRNA(Asp)  (cytosol)

Subsystem: Aminoacyl-tRNA biosynthesis